RNA degradation - Aliarcobacter cibarius
KEGG pathway acib03018
Organism: Aliarcobacter cibarius (Prokaryotes > Bacteria > Campylobacterota > Aliarcobacter)
The steps and any description are KEGG's general ones. This genome's genes are matched to them by orthology.
Class: Genetic Information Processing > Folding, sorting and degradation

Genes:
  rppH (ACBT_1299): RNA pyrophosphohydrolase [K08311; EC 3.6.1.-]
  eno (ACBT_0340): enolase [K01689; EC 4.2.1.11]
  pnp (ACBT_1332): polynucleotide phosphorylase [K00962; EC 2.7.7.8]
  ACBT_1013: DEAD-box ATP-dependent RNA helicase [K11927; EC 5.6.2.7]
  ACBT_1445: DEAD-box ATP-dependent RNA helicase [K11927; EC 5.6.2.7]
  ACBT_1468: DEAD/DEAH box helicase [K11927; EC 5.6.2.7]
  rnr (ACBT_2002): ribonuclease R [K12573; EC 3.1.13.1]
  ACBT_2283: DEAD-box ATP-dependent RNA helicase [K05592; EC 5.6.2.7]
  ACBT_0304: RecQ family ATP-dependent DNA helicase [K03654; EC 5.6.2.4]
  rho (ACBT_1927): transcription termination factor [K03628]
  ACBT_1544: ribonuclease Y [K18682; EC 3.1.-.-]
  ACBT_2273: mRNA degradation ribonuclease J1/J2 (metallo-beta-lactamase superfamily) [K12574; EC 3.1.-.-]
  dnaK (ACBT_0393): DnaK system heat shock chaperone [K04043]
  groEL (ACBT_0764): 60 kD chaperonin (cpn60) [K04077; EC 5.6.1.7]
  ACBT_0804: polyphosphate kinase 2 [K22468; EC 2.7.4.34]
  ACBT_0805: polyphosphate kinase 2 [K22468; EC 2.7.4.34]
  ppk2 (ACBT_1770): polyphosphate kinase 2 [K22468; EC 2.7.4.34]
